EMBL GEMs Pseudonocardia dioxanivorans CB1190: Murein Recycling
Organism: Pseudonocardia dioxanivorans CB1190
7 reactions and 11 genes.
The model file names no subsystems; reactions are grouped by the subsystem or pathway that their identifiers have in BiGG, VMH, KEGG or MetaCyc, so a group may be only a fragment of its pathway.

reaction | equation | compartment | EC | gene rule | PMID
ALAALAD: D-alanine-D-alanine dipeptidase | D-Alanyl-D-alanine + H2O -> 2 D-Alanine | cytosol | 3.4.13.22 | WP_013677340.1 | -
MLDEP2pp: Murein L,D-endopeptidase (murein5px3p) (periplasm) | H2O + Two disacharide linked murein units, pentapeptide corsslinked tripeptide (A2pm->A2pm) (middle of chain) -> Two linked disacharide pentapeptide and tripeptide murein units (uncrosslinked, middle of chain) | periplasm | - | WP_013672369.1 or WP_013673301.1 or WP_013673302.1 or WP_013676438.1 | -
MLTGY2pp: Murein lytic transglycosylase (murein4p3p) (periplasm) | Two linked disacharide tetrapeptide and tripeptide murein units (uncrosslinked, middle of chain) -> N-Acetyl-D-glucosamine(anhydrous)N-Acetylmuramyl-tripeptide + N-Acetyl-D-glucosamine(anhydrous)N-Acetylmuramyl-tetrapeptide | periplasm | - | - | -
AGM3PApp: N-Acetyl-D-glucosamine(anhydrous)N-Acetylmuramyl-tripeptide amidase (periplasm) | N-Acetyl-D-glucosamine(anhydrous)N-Acetylmuramyl-tripeptide + H2O -> L-alanine-D-glutamate-meso-2,6-diaminoheptanedioate + N-Acetyl-D-glucosamine(anhydrous)N-Acetylmuramic acid | periplasm | - | - | -
3PEPTabcpp: Tripeptide (LalaDgluMdap) transport via ABC system (periplasm) | ATP [cytosol] + H2O [cytosol] + L-alanine-D-glutamate-meso-2,6-diaminoheptanedioate [periplasm] -> L-alanine-D-glutamate-meso-2,6-diaminoheptanedioate [cytosol] + ADP [cytosol] + H+ [cytosol] + Phosphate [cytosol] | several | - | (WP_013673192.1 and WP_013673193.1 and WP_013673195.1 and WP_013676168.1 and WP_013676171.1) or (WP_013673192.1 and WP_013673193.1 and WP_013676167.1 and WP_013676168.1 and WP_013676171.1) | -
UM3PL: UDP-N-acetylmuramate:L-alanyl-gamma-D-glutamyl-meso-diaminopimelate ligase | L-alanine-D-glutamate-meso-2,6-diaminoheptanedioate + ATP + UDP-N-acetylmuramate -> ADP + H+ + Phosphate + UDP-N-acetylmuramoyl-L-alanyl-D-gamma-glutamyl-meso-2,6-diaminopimelate | cytosol | - | - | -
AGM4PCPpp: N-Acetyl-D-glucosamine(anhydrous)N-Acetylmuramyl-tetrapeptide L,D-carboxypeptidase (periplasmic) | N-Acetyl-D-glucosamine(anhydrous)N-Acetylmuramyl-tetrapeptide + H2O -> D-Alanine + N-Acetyl-D-glucosamine(anhydrous)N-Acetylmuramyl-tripeptide | periplasm | - | - | -